Protein translocation > nucleus > nuclear pore complex (NPC) > outer ring
Solanum lycopersicum, MapMan bin assignment (MapMan store resource 539)

Identifier: 23.5.1.1
Parent bin: Protein translocation > nucleus > nuclear pore complex (NPC)
Child terms with annotated genes: Protein translocation > nucleus > nuclear pore complex (NPC) > outer ring > scaffold nucleoporin (NUP160) (1); Protein translocation > nucleus > nuclear pore complex (NPC) > outer ring > scaffold nucleoporin (ELYS) (1); Protein translocation > nucleus > nuclear pore complex (NPC) > outer ring > scaffold nucleoporin (NUP107) (1); Protein translocation > nucleus > nuclear pore complex (NPC) > outer ring > scaffold nucleoporin (NUP133) (1); Protein translocation > nucleus > nuclear pore complex (NPC) > outer ring > scaffold nucleoporin (NUP96/MOS3) (1); Protein translocation > nucleus > nuclear pore complex (NPC) > outer ring > scaffold nucleoporin (NUP75/85) (1); Protein translocation > nucleus > nuclear pore complex (NPC) > outer ring > scaffold nucleoporin (NUP43) (1); Protein translocation > nucleus > nuclear pore complex (NPC) > outer ring > scaffold nucleoporin (SEH1) (1); Protein translocation > nucleus > nuclear pore complex (NPC) > outer ring > scaffold nucleoporin (ALADIN) (3); Protein translocation > nucleus > nuclear pore complex (NPC) > outer ring > scaffold nucleoporin (RAE1) (1)

Protein translocation > nucleus > nuclear pore complex (NPC) > outer ring > scaffold nucleoporin (NUP160) (1):
- Solyc01g102540

Protein translocation > nucleus > nuclear pore complex (NPC) > outer ring > scaffold nucleoporin (ELYS) (1):
- LOC100736471 (ubiquitin-protein ligase-like protein)

Protein translocation > nucleus > nuclear pore complex (NPC) > outer ring > scaffold nucleoporin (NUP107) (1):
- LOC101260210 (nuclear pore complex protein NUP107)

Protein translocation > nucleus > nuclear pore complex (NPC) > outer ring > scaffold nucleoporin (NUP133) (1):
LOC101253396

Protein translocation > nucleus > nuclear pore complex (NPC) > outer ring > scaffold nucleoporin (NUP96/MOS3) (1):
- Solyc03g117120

Protein translocation > nucleus > nuclear pore complex (NPC) > outer ring > scaffold nucleoporin (NUP75/85) (1):
- LOC101253512 (nuclear pore complex protein NUP85)

Protein translocation > nucleus > nuclear pore complex (NPC) > outer ring > scaffold nucleoporin (NUP43) (1):
- LOC101252300 (nuclear pore complex protein NUP43)

Protein translocation > nucleus > nuclear pore complex (NPC) > outer ring > scaffold nucleoporin (SEH1) (1):
LOC101261437

Protein translocation > nucleus > nuclear pore complex (NPC) > outer ring > scaffold nucleoporin (ALADIN) (3):
- LOC112940596 (aladin-like)
- Solyc08g016808
- Solyc08g036600

Protein translocation > nucleus > nuclear pore complex (NPC) > outer ring > scaffold nucleoporin (RAE1) (1):
LOC101247869
